(R)-pantothenate biosynthesis in Arthrobacter echini

Class: Cofactor biosynthesis. Proteins placed by automatic annotation (unreviewed entries).

Sub-pathway: (R)-pantoate from 3-methyl-2-oxobutanoate
Step 1 of 2: 3-methyl-2-oxobutanoate hydroxymethyltransferase (EC 2.1.2.11). Genes: panB (E8P82_05400, A0A4S5E7S3), panB (FQ377_09630, A0A5D0XQ72)
  (6R)-5,10-methylene-5,6,7,8-tetrahydrofolate + 3-methyl-2-oxobutanoate + H2O = 2-dehydropantoate + (6S)-5,6,7,8-tetrahydrofolate [RHEA:11824]

Sub-pathway: (R)-pantothenate from (R)-pantoate and beta-alanine
Step 1 of 1: pantoate--beta-alanine ligase (AMP-forming) (EC 6.3.2.1). Genes: panC (E8P82_12580, A0A4S5E1B3), panC (FQ377_04250, A0A5D0XX18)
  (R)-pantoate + beta-alanine + ATP = (R)-pantothenate + AMP + diphosphate + H(+) [RHEA:10912]
